Organism: Blastomyces silverae. Proteins placed by automatic annotation (unreviewed entries).

Sub-pathway: CDP-diacylglycerol from sn-glycerol 3-phosphate
Step 3 of 3: phosphatidate cytidylyltransferase (EC 2.7.7.41). Genes: EMPG_11844 (A0A0H1BVV4)
  a 1,2-diacyl-sn-glycero-3-phosphate + CTP + H(+) = a CDP-1,2-diacyl-sn-glycerol + diphosphate [RHEA:16229]

Not placed at a step:
Other members. Genes: EMPG_15206 (A0A0H1BE16)

Pathway: CDP-diacylglycerol biosynthesis (phospholipid metabolism) in Blastomyces silverae.
